Cytoskeleton organisation > plastid movement > actin filament reorganisation factor (JAC1)
Saccharum spontaneum, MapMan bin assignment (PLAZA 5.0)

Identifier: 20.5.6
Parent bin: Cytoskeleton organisation > plastid movement

Genes assigned to this bin (1):
- Sspon.01G0005400-3D
